Peptidoglycan biosynthesis in Dickeya zeae (strain Ech1591)
Subsystem of Path2Models BMID000000140652, a genome-scale metabolic model of Dickeya zeae (strain Ech1591). It holds 14 reactions and 20 genes.
The model assigns no subsystems; reactions are grouped by the KEGG pathway of their KEGG reaction, so a group may be only a fragment of its pathway. Arrows are two-way because the pipeline did not curate directions.

reaction | equation | compartment | EC | gene rule | PMID
UDP-N-acetylmuramoyl-L-alanyl-D-glutamyl-meso-2,6-diaminoheptanedioate:D-alanyl-D-alanine ligase(ADP-forming) | H(+) + UDP-N-acetylmuramoyl-L-alanyl-D-glutamyl-6-carboxy-L-lysyl-D-alanyl-D-alanine + ADP + phosphate ⇌ UDP-N-acetylmuramoyl-L-alanyl-D-gamma-glutamyl-meso-2,6-diaminoheptanedioate(4-) + ATP + D-alanyl-D-alanine | intracellular | 6.3.2.10, 6.3.2.15 | murF [Dd1591_0606] or MetaCyc_GJ85_625_MONOMER | -
D-alanine:D-alanine ligase (ADP-forming) | H(+) + D-alanyl-D-alanine + ADP + phosphate ⇌ 2 D-alanine zwitterion + ATP | intracellular | 6.3.2.4 | ddlA [Dd1591_3345] or MetaCyc_GJ85_3417_MONOMER | -
UDP-N-acetylmuramoyl-L-alanyl-D-glutamyl-L-lysine:alanyl-D-alanine ligase (ADP-forming) | H(+) + ADP + UDP-N-acetyl-alpha-D-muramoyl-L-alanyl-gamma-D-glutamyl-L-lysyl-D-alanyl-D-alanine + phosphate ⇌ ATP + D-alanyl-D-alanine + UDP-N-acetylmuramoyl-L-alanyl-D-gamma-glutamyl-L-lysine(3-) | intracellular | 6.3.2.10 | murF [Dd1591_0606] | -
UDP-N-acetylmuramoyl-L-alanyl-D-glutamate:(L)-meso-2,6-diaminoheptanedioate gamma-ligase (ADP-forming) | H(+) + UDP-N-acetylmuramoyl-L-alanyl-D-gamma-glutamyl-meso-2,6-diaminoheptanedioate(4-) + ADP + phosphate ⇌ ATP + meso-2,6-diaminopimelic acid dizwitterion + UDP-N-acetylmuramoyl-L-alanyl-D-glutamate(4-) | intracellular | 6.3.2.13 | murE [Dd1591_0605] or MetaCyc_GJ85_624_MONOMER | -
UDP-N-acetylmuramoyl-L-alanine:D-glutamate ligase(ADP-forming) | H(+) + ADP + phosphate + UDP-N-acetylmuramoyl-L-alanyl-D-glutamate(4-) ⇌ UDP-N-acetylmuramoyl-L-alaninate(3-) + ATP + D-glutamate | intracellular | 6.3.2.9 | murD [Dd1591_0608] or MetaCyc_GJ85_627_MONOMER | -
UDP-N-acetylmuramate:L-alanine ligase (ADP-forming) | H(+) + UDP-N-acetylmuramoyl-L-alaninate(3-) + ADP + phosphate ⇌ ATP + L-alanine zwitterion + UDP-N-acetyl-alpha-D-muramate | intracellular | 6.3.2.8 | murC [Dd1591_0611] or MetaCyc_GJ85_630_MONOMER | -
UDP-N-acetylmuramate:NADP+ oxidoreductase | H(+) + NADH(2-) + UDP-N-acetyl-3-O-(1-carboxylatovinyl)-alpha-D-glucosamine ⇌ UDP-N-acetyl-alpha-D-muramate + NAD(+) | intracellular | 1.1.1.158 | murB [Dd1591_3896] | -
UDP-N-acetylmuramate:NADP+ oxidoreductase | H(+) + UDP-N-acetyl-3-O-(1-carboxylatovinyl)-alpha-D-glucosamine + NADPH ⇌ NADP(+) + UDP-N-acetyl-alpha-D-muramate | intracellular | 1.1.1.158 | murB [Dd1591_3896] or MetaCyc_GJ85_3987_MONOMER | -
undecaprenyl-diphosphate phosphohydrolase | H2O + Undecaprenyl diphosphate ⇌ H(+) + ditrans,octacis-undecaprenyl phosphate + phosphate | intracellular | 3.6.1.27 | bacA [Dd1591_0795] or MetaCyc_GJ85_814_MONOMER | -
UDPMurAc(oyl-L-Ala-D-gamma-Glu-L-Lys-D-Ala-D-Ala):undecaprenyl-phosphate phospho-N-acetylmuramoyl-pentapeptide-transferase | undecaprenyldiphosphonato-N-acetylmuramoyl-L-alanyl-D-gamma-glutamyl-L-lysyl-D-alanyl-D-alanine + UMP(2-) ⇌ UDP-N-acetyl-alpha-D-muramoyl-L-alanyl-gamma-D-glutamyl-L-lysyl-D-alanyl-D-alanine + ditrans,octacis-undecaprenyl phosphate | intracellular | 2.7.8.13 | mraY [Dd1591_0607] | -
UDP-N-acetylmuramoyl-L-alanyl-gamma-D-glutamyl-meso-2,6-diaminopimeloyl-D-alanyl-D-alanine:undecaprenyl-phosphate phospho-N-acetylmuramoyl-pentapeptide-transferase | UDP-N-acetylmuramoyl-L-alanyl-D-glutamyl-6-carboxy-L-lysyl-D-alanyl-D-alanine + ditrans,octacis-undecaprenyl phosphate ⇌ N-acetylmuramoyl-L-alanyl-D-glutamyl-meso-2,6-diaminopimelyl-D-alanyl-D-alanine-diphosphoundecaprenol + UMP(2-) | intracellular | 2.7.8.13 | mraY [Dd1591_0607] or MetaCyc_GJ85_626_MONOMER | -
UDP-N-acetyl-D-glucosamine:undecaprenyl-diphospho-N-acetylmuramoyl-L-alanyl-gamma-D-glutamyl-meso-2,6-diaminopimeloyl-D-alanyl-D-alanine 4-beta-N-acetylglucosaminlytransferase | H(+) + N-acetylmuramoyl-L-alanyl-D-glutamyl-meso-2,6-diaminopimelyl-D-alanyl-D-alanine-diphosphoundecaprenyl-N-acetylglucosamine + UDP ⇌ N-acetylmuramoyl-L-alanyl-D-glutamyl-meso-2,6-diaminopimelyl-D-alanyl-D-alanine-diphosphoundecaprenol + UDP-N-acetyl-alpha-D-glucosamine(2-) | intracellular | 2.4.1.227 | murG [Dd1591_0610] or MetaCyc_GJ85_629_MONOMER | -
Phosphoenolpyruvate:UDP-N-acetyl-D-glucosamine 1-carboxyvinyl-transferase | UDP-N-acetyl-alpha-D-glucosamine(2-) + phosphoenolpyruvate ⇌ UDP-N-acetyl-3-O-(1-carboxylatovinyl)-alpha-D-glucosamine + phosphate | intracellular | 2.5.1.7 | murA [Dd1591_3802] or MetaCyc_GJ85_3885_MONOMER | -
UDP-N-acetyl-D-glucosamine:N-acetyl-alpha-D-muramyl(oyl-L-Ala-gamma-D-Glu-L-Lys-D-Ala-D-Ala)-diphosphoundecaprenol 4-beta-N-acetylglucosaminlytransferase | H(+) + undecaprenyldiphosphonato-N-acetyl-(N-acetylglucosaminyl)muramoyl-L-alanyl-gamma-D-glutamyl-L-lysyl-D-alanyl-D-alanine + UDP ⇌ undecaprenyldiphosphonato-N-acetylmuramoyl-L-alanyl-D-gamma-glutamyl-L-lysyl-D-alanyl-D-alanine + UDP-N-acetyl-alpha-D-glucosamine(2-) | intracellular | 2.4.1.227 | murG [Dd1591_0610] or MetaCyc_GJ85_629_MONOMER | -